Ribosome - Carassius gibelio (silver crucian carp) (part 20 of 25)
KEGG pathway cgib03010
Organism: Carassius gibelio (silver crucian carp) (Eukaryotes > Animals > Fishes > Cypriniformes)
Derived from the reference map by orthology, which does not show that the pathway is active here.

## Genes
  128004909: 5S ribosomal RNA [K01981]
  128004910: 5S ribosomal RNA [K01981]
  128004911: 5S ribosomal RNA [K01981]
  128004912: 5S ribosomal RNA [K01981]
  128004913: 5S ribosomal RNA [K01981]
  128004915: 5S ribosomal RNA [K01981]
  128004916: 5S ribosomal RNA [K01981]
  128004917: 5S ribosomal RNA [K01981]
  128004918: 5S ribosomal RNA [K01981]
  128004919: 5S ribosomal RNA [K01981]
  128004920: 5S ribosomal RNA [K01981]
  128004921: 5S ribosomal RNA [K01981]
  128004922: 5S ribosomal RNA [K01981]
  128004923: 5S ribosomal RNA [K01981]
  128004924: 5S ribosomal RNA [K01981]
  128004925: 5S ribosomal RNA [K01981]
  128004926: 5S ribosomal RNA [K01981]
  128004927: 5S ribosomal RNA [K01981]
  128004928: 5S ribosomal RNA [K01981]
  128004929: 5S ribosomal RNA [K01981]
  128004931: 5S ribosomal RNA [K01981]
  128004932: 5S ribosomal RNA [K01981]
  128004933: 5S ribosomal RNA [K01981]
  128004934: 5S ribosomal RNA [K01981]
  128004935: 5S ribosomal RNA [K01981]
  128004936: 5S ribosomal RNA [K01981]
  128004937: 5S ribosomal RNA [K01981]
  128004938: 5S ribosomal RNA [K01981]
  128004939: 5S ribosomal RNA [K01981]
  128004940: 5S ribosomal RNA [K01981]
  128004941: 5S ribosomal RNA [K01981]
  128004942: 5S ribosomal RNA [K01981]
  128004943: 5S ribosomal RNA [K01981]
  128004944: 5S ribosomal RNA [K01981]
  128004945: 5S ribosomal RNA [K01981]
  128004946: 5S ribosomal RNA [K01981]
  128004947: 5S ribosomal RNA [K01981]
  128004948: 5S ribosomal RNA [K01981]
  128004949: 5S ribosomal RNA [K01981]
  128004950: 5S ribosomal RNA [K01981]
  128004951: 5S ribosomal RNA [K01981]
  128004952: 5S ribosomal RNA [K01981]
  128004953: 5S ribosomal RNA [K01981]
  128004954: 5S ribosomal RNA [K01981]
  128004955: 5S ribosomal RNA [K01981]
  128004957: 5S ribosomal RNA [K01981]
  128004958: 5S ribosomal RNA [K01981]
  128004959: 5S ribosomal RNA [K01981]
  128004960: 5S ribosomal RNA [K01981]
  128004961: 5S ribosomal RNA [K01981]
  128004962: 5S ribosomal RNA [K01981]
  128004963: 5S ribosomal RNA [K01981]
  128004964: 5S ribosomal RNA [K01981]
  128004965: 5S ribosomal RNA [K01981]
  128004966: 5S ribosomal RNA [K01981]
  128004967: 5S ribosomal RNA [K01981]
  128004968: 5S ribosomal RNA [K01981]
  128004969: 5S ribosomal RNA [K01981]
  128004970: 5S ribosomal RNA [K01981]
  128004971: 5S ribosomal RNA [K01981]
  128004973: 5S ribosomal RNA [K01981]
  128004974: 5S ribosomal RNA [K01981]
  128004975: 5S ribosomal RNA [K01981]
  128004976: 5S ribosomal RNA [K01981]
  128004977: 5S ribosomal RNA [K01981]
  128004978: 5S ribosomal RNA [K01981]
  128004979: 5S ribosomal RNA [K01981]
  128004980: 5S ribosomal RNA [K01981]
  128004981: 5S ribosomal RNA [K01981]
  128004982: 5S ribosomal RNA [K01981]
  128004983: 5S ribosomal RNA [K01981]
  128004984: 5S ribosomal RNA [K01981]
  128004985: 5S ribosomal RNA [K01981]
  128004986: 5S ribosomal RNA [K01981]
  128004987: 5S ribosomal RNA [K01981]
  128004989: 5S ribosomal RNA [K01981]
  128004990: 5S ribosomal RNA [K01981]
  128004991: 5S ribosomal RNA [K01981]
  128004992: 5S ribosomal RNA [K01981]
  128004993: 5S ribosomal RNA [K01981]
  128004994: 5S ribosomal RNA [K01981]
  128004995: 5S ribosomal RNA [K01981]
  128004996: 5S ribosomal RNA [K01981]
  128004997: 5S ribosomal RNA [K01981]
  128004998: 5S ribosomal RNA [K01981]
  128004999: 5S ribosomal RNA [K01981]
  128005000: 5S ribosomal RNA [K01981]
  128005001: 5S ribosomal RNA [K01981]
  128005002: 5S ribosomal RNA [K01981]
  128005003: 5S ribosomal RNA [K01981]
  128005005: 5S ribosomal RNA [K01981]
  128005006: 5S ribosomal RNA [K01981]
  128005007: 5S ribosomal RNA [K01981]
  128005008: 5S ribosomal RNA [K01981]
  128005009: 5S ribosomal RNA [K01981]
  128005010: 5S ribosomal RNA [K01981]
  128005011: 5S ribosomal RNA [K01981]
  128005012: 5S ribosomal RNA [K01981]
  128005013: 5S ribosomal RNA [K01981]
  128005014: 5S ribosomal RNA [K01981]
  128005015: 5S ribosomal RNA [K01981]
  128005016: 5S ribosomal RNA [K01981]
  128005017: 5S ribosomal RNA [K01981]
  128005018: 5S ribosomal RNA [K01981]
  128005019: 5S ribosomal RNA [K01981]
  128005020: 5S ribosomal RNA [K01981]
  128005021: 5S ribosomal RNA [K01981]
  128005022: 5S ribosomal RNA [K01981]
  128005023: 5S ribosomal RNA [K01981]
  128005024: 5S ribosomal RNA [K01981]
  128005025: 5S ribosomal RNA [K01981]
  128005026: 5S ribosomal RNA [K01981]
  128005027: 5S ribosomal RNA [K01981]
  128005028: 5S ribosomal RNA [K01981]
  128005029: 5S ribosomal RNA [K01981]
  128005030: 5S ribosomal RNA [K01981]
  128005031: 5S ribosomal RNA [K01981]
  128005032: 5S ribosomal RNA [K01981]
  128005033: 5S ribosomal RNA [K01981]
  128005034: 5S ribosomal RNA [K01981]
  128005035: 5S ribosomal RNA [K01981]
  128005036: 5S ribosomal RNA [K01981]
  128005037: 5S ribosomal RNA [K01981]
  128005038: 5S ribosomal RNA [K01981]
  128005039: 5S ribosomal RNA [K01981]
  128005040: 5S ribosomal RNA [K01981]
  128005041: 5S ribosomal RNA [K01981]
  128005042: 5S ribosomal RNA [K01981]
  128005043: 5S ribosomal RNA [K01981]
  128005044: 5S ribosomal RNA [K01981]
  128005045: 5S ribosomal RNA [K01981]
  128005046: 5S ribosomal RNA [K01981]
  128005047: 5S ribosomal RNA [K01981]
  128005048: 5S ribosomal RNA [K01981]
  128005049: 5S ribosomal RNA [K01981]
  128005050: 5S ribosomal RNA [K01981]
  128005051: 5S ribosomal RNA [K01981]
  128005052: 5S ribosomal RNA [K01981]
  128005053: 5S ribosomal RNA [K01981]
  128005054: 5S ribosomal RNA [K01981]
  128005055: 5S ribosomal RNA [K01981]
  128005056: 5S ribosomal RNA [K01981]
  128005057: 5S ribosomal RNA [K01981]
  128005058: 5S ribosomal RNA [K01981]
  128005059: 5S ribosomal RNA [K01981]
  128005061: 5S ribosomal RNA [K01981]
  128005062: 5S ribosomal RNA [K01981]
  128005063: 5S ribosomal RNA [K01981]
  128005064: 5S ribosomal RNA [K01981]
  128005065: 5S ribosomal RNA [K01981]
  128005066: 5S ribosomal RNA [K01981]
  128005067: 5S ribosomal RNA [K01981]
  128005068: 5S ribosomal RNA [K01981]
  128005069: 5S ribosomal RNA [K01981]
  128005070: 5S ribosomal RNA [K01981]
  128005071: 5S ribosomal RNA [K01981]
  128005072: 5S ribosomal RNA [K01981]
  128005073: 5S ribosomal RNA [K01981]
  128005074: 5S ribosomal RNA [K01981]
  128005075: 5S ribosomal RNA [K01981]
  128005076: 5S ribosomal RNA [K01981]
  128005077: 5S ribosomal RNA [K01981]
  128005078: 5S ribosomal RNA [K01981]
  128005079: 5S ribosomal RNA [K01981]
  128005080: 5S ribosomal RNA [K01981]
  128005081: 5S ribosomal RNA [K01981]
  128005082: 5S ribosomal RNA [K01981]
  128005083: 5S ribosomal RNA [K01981]
  128005084: 5S ribosomal RNA [K01981]
  128005085: 5S ribosomal RNA [K01981]
  128005087: 5S ribosomal RNA [K01981]
  128005088: 5S ribosomal RNA [K01981]
  128005089: 5S ribosomal RNA [K01981]
  128005090: 5S ribosomal RNA [K01981]
  128005091: 5S ribosomal RNA [K01981]
  128005092: 5S ribosomal RNA [K01981]
  128005093: 5S ribosomal RNA [K01981]
  128005094: 5S ribosomal RNA [K01981]
  128005095: 5S ribosomal RNA [K01981]
  128005096: 5S ribosomal RNA [K01981]
  128005097: 5S ribosomal RNA [K01981]
  128005098: 5S ribosomal RNA [K01981]
  128005099: 5S ribosomal RNA [K01981]
  128005100: 5S ribosomal RNA [K01981]
  128005101: 5S ribosomal RNA [K01981]
  128005103: 5S ribosomal RNA [K01981]
  128005104: 5S ribosomal RNA [K01981]
  128005105: 5S ribosomal RNA [K01981]
  128005106: 5S ribosomal RNA [K01981]
  128005107: 5S ribosomal RNA [K01981]
  128005108: 5S ribosomal RNA [K01981]
  128005109: 5S ribosomal RNA [K01981]
  128005110: 5S ribosomal RNA [K01981]
  128005111: 5S ribosomal RNA [K01981]
  128005112: 5S ribosomal RNA [K01981]
  128005113: 5S ribosomal RNA [K01981]
  128005114: 5S ribosomal RNA [K01981]
  128005115: 5S ribosomal RNA [K01981]
  128005116: 5S ribosomal RNA [K01981]
  128005117: 5S ribosomal RNA [K01981]
  128005119: 5S ribosomal RNA [K01981]
  128005120: 5S ribosomal RNA [K01981]
  128005121: 5S ribosomal RNA [K01981]
  128005122: 5S ribosomal RNA [K01981]
  128005123: 5S ribosomal RNA [K01981]
  128005124: 5S ribosomal RNA [K01981]
  128005125: 5S ribosomal RNA [K01981]
  128005126: 5S ribosomal RNA [K01981]
  128005127: 5S ribosomal RNA [K01981]
  128005128: 5S ribosomal RNA [K01981]
  128005129: 5S ribosomal RNA [K01981]
  128005130: 5S ribosomal RNA [K01981]
  128005131: 5S ribosomal RNA [K01981]
  128005132: 5S ribosomal RNA [K01981]
  128005133: 5S ribosomal RNA [K01981]
  128005135: 5S ribosomal RNA [K01981]
  128005136: 5S ribosomal RNA [K01981]
  128005137: 5S ribosomal RNA [K01981]
  128005138: 5S ribosomal RNA [K01981]
  128005139: 5S ribosomal RNA [K01981]
  128005140: 5S ribosomal RNA [K01981]
  128005141: 5S ribosomal RNA [K01981]
  128005142: 5S ribosomal RNA [K01981]
  128005143: 5S ribosomal RNA [K01981]
  128005144: 5S ribosomal RNA [K01981]
  128005145: 5S ribosomal RNA [K01981]
  128005146: 5S ribosomal RNA [K01981]
  128005147: 5S ribosomal RNA [K01981]
  128005148: 5S ribosomal RNA [K01981]
  128005149: 5S ribosomal RNA [K01981]
  128005151: 5S ribosomal RNA [K01981]
  128005152: 5S ribosomal RNA [K01981]
  128005153: 5S ribosomal RNA [K01981]
  128005154: 5S ribosomal RNA [K01981]
  128005155: 5S ribosomal RNA [K01981]
  128005156: 5S ribosomal RNA [K01981]
  128005157: 5S ribosomal RNA [K01981]
  128005158: 5S ribosomal RNA [K01981]
  128005159: 5S ribosomal RNA [K01981]
  128005160: 5S ribosomal RNA [K01981]
  128005161: 5S ribosomal RNA [K01981]
  128005162: 5S ribosomal RNA [K01981]
  128005163: 5S ribosomal RNA [K01981]
  128005164: 5S ribosomal RNA [K01981]
  128005165: 5S ribosomal RNA [K01981]
  128005167: 5S ribosomal RNA [K01981]
  128005168: 5S ribosomal RNA [K01981]
  128005169: 5S ribosomal RNA [K01981]
  128005170: 5S ribosomal RNA [K01981]
  128005171: 5S ribosomal RNA [K01981]
  128005172: 5S ribosomal RNA [K01981]
  128005173: 5S ribosomal RNA [K01981]
  128005174: 5S ribosomal RNA [K01981]
  128005175: 5S ribosomal RNA [K01981]
  128005176: 5S ribosomal RNA [K01981]
  128005177: 5S ribosomal RNA [K01981]
  128005178: 5S ribosomal RNA [K01981]
  128005179: 5S ribosomal RNA [K01981]
  128005180: 5S ribosomal RNA [K01981]
  128005181: 5S ribosomal RNA [K01981]
  128005183: 5S ribosomal RNA [K01981]
  128005184: 5S ribosomal RNA [K01981]
  128005185: 5S ribosomal RNA [K01981]
  128005186: 5S ribosomal RNA [K01981]
  128005187: 5S ribosomal RNA [K01981]
  128005188: 5S ribosomal RNA [K01981]
  128005189: 5S ribosomal RNA [K01981]
  128005190: 5S ribosomal RNA [K01981]
  128005191: 5S ribosomal RNA [K01981]
  128005192: 5S ribosomal RNA [K01981]
  128005194: 5S ribosomal RNA [K01981]
  128005195: 5S ribosomal RNA [K01981]
  128005196: 5S ribosomal RNA [K01981]
  128005197: 5S ribosomal RNA [K01981]
  128005198: 5S ribosomal RNA [K01981]
  128005199: 5S ribosomal RNA [K01981]
  128005200: 5S ribosomal RNA [K01981]
  128005201: 5S ribosomal RNA [K01981]
  128005202: 5S ribosomal RNA [K01981]
  128005203: 5S ribosomal RNA [K01981]
  128005204: 5S ribosomal RNA [K01981]
  128005205: 5S ribosomal RNA [K01981]
  128005206: 5S ribosomal RNA [K01981]
  128005207: 5S ribosomal RNA [K01981]
  128005208: 5S ribosomal RNA [K01981]
  128005209: 5S ribosomal RNA [K01981]
  128005210: 5S ribosomal RNA [K01981]
  128005211: 5S ribosomal RNA [K01981]
  128005212: 5S ribosomal RNA [K01981]
  128005213: 5S ribosomal RNA [K01981]
  128005214: 5S ribosomal RNA [K01981]
  128005215: 5S ribosomal RNA [K01981]
  128005216: 5S ribosomal RNA [K01981]
  128005217: 5S ribosomal RNA [K01981]
  128005218: 5S ribosomal RNA [K01981]
  128005220: 5S ribosomal RNA [K01981]
  128005221: 5S ribosomal RNA [K01981]
  128005222: 5S ribosomal RNA [K01981]
  128005223: 5S ribosomal RNA [K01981]
  128005224: 5S ribosomal RNA [K01981]
  128005225: 5S ribosomal RNA [K01981]
  128005226: 5S ribosomal RNA [K01981]
  128005227: 5S ribosomal RNA [K01981]
  128005228: 5S ribosomal RNA [K01981]
  128005229: 5S ribosomal RNA [K01981]
  128005230: 5S ribosomal RNA [K01981]
  128005231: 5S ribosomal RNA [K01981]
  128005232: 5S ribosomal RNA [K01981]
  128005233: 5S ribosomal RNA [K01981]
  128005234: 5S ribosomal RNA [K01981]
  128005235: 5S ribosomal RNA [K01981]
  128005236: 5S ribosomal RNA [K01981]
  128005237: 5S ribosomal RNA [K01981]
  128005238: 5S ribosomal RNA [K01981]
  128005239: 5S ribosomal RNA [K01981]
  128005240: 5S ribosomal RNA [K01981]
  128005241: 5S ribosomal RNA [K01981]
  128005242: 5S ribosomal RNA [K01981]
  128005243: 5S ribosomal RNA [K01981]
  128005244: 5S ribosomal RNA [K01981]
  128005245: 5S ribosomal RNA [K01981]
  128005246: 5S ribosomal RNA [K01981]
  128005247: 5S ribosomal RNA [K01981]
  128005248: 5S ribosomal RNA [K01981]
  128005249: 5S ribosomal RNA [K01981]
  128005250: 5S ribosomal RNA [K01981]
  128005251: 5S ribosomal RNA [K01981]
  128005252: 5S ribosomal RNA [K01981]
  128005253: 5S ribosomal RNA [K01981]
  128005254: 5S ribosomal RNA [K01981]
  128005255: 5S ribosomal RNA [K01981]
  128005256: 5S ribosomal RNA [K01981]
  128005257: 5S ribosomal RNA [K01981]
  128005258: 5S ribosomal RNA [K01981]
  128005259: 5S ribosomal RNA [K01981]
  128005260: 5S ribosomal RNA [K01981]
  128005261: 5S ribosomal RNA [K01981]
  128005262: 5S ribosomal RNA [K01981]
  128005263: 5S ribosomal RNA [K01981]
  128005264: 5S ribosomal RNA [K01981]
  128005266: 5S ribosomal RNA [K01981]
  128005267: 5S ribosomal RNA [K01981]
  128005268: 5S ribosomal RNA [K01981]
  128005269: 5S ribosomal RNA [K01981]
  128005270: 5S ribosomal RNA [K01981]
  128005271: 5S ribosomal RNA [K01981]
  128005272: 5S ribosomal RNA [K01981]
  128005273: 5S ribosomal RNA [K01981]
  128005274: 5S ribosomal RNA [K01981]
  128005275: 5S ribosomal RNA [K01981]
  128005276: 5S ribosomal RNA [K01981]
  128005277: 5S ribosomal RNA [K01981]
  128005278: 5S ribosomal RNA [K01981]
  128005279: 5S ribosomal RNA [K01981]
  128005280: 5S ribosomal RNA [K01981]
  128005282: 5S ribosomal RNA [K01981]
  128005283: 5S ribosomal RNA [K01981]
  128005284: 5S ribosomal RNA [K01981]
  128005285: 5S ribosomal RNA [K01981]
  128005286: 5S ribosomal RNA [K01981]
  128005287: 5S ribosomal RNA [K01981]
  128005288: 5S ribosomal RNA [K01981]
  128005289: 5S ribosomal RNA [K01981]
  128005290: 5S ribosomal RNA [K01981]
  128005291: 5S ribosomal RNA [K01981]
  128005292: 5S ribosomal RNA [K01981]
  128005293: 5S ribosomal RNA [K01981]
  128005294: 5S ribosomal RNA [K01981]
  128005295: 5S ribosomal RNA [K01981]
  128005296: 5S ribosomal RNA [K01981]
  128005298: 5S ribosomal RNA [K01981]
  128005299: 5S ribosomal RNA [K01981]
  128005300: 5S ribosomal RNA [K01981]
  128005301: 5S ribosomal RNA [K01981]
  128005302: 5S ribosomal RNA [K01981]
  128005303: 5S ribosomal RNA [K01981]
  128005304: 5S ribosomal RNA [K01981]
  128005305: 5S ribosomal RNA [K01981]
  128005306: 5S ribosomal RNA [K01981]
  128005307: 5S ribosomal RNA [K01981]
  128005308: 5S ribosomal RNA [K01981]
  128005309: 5S ribosomal RNA [K01981]
  128005310: 5S ribosomal RNA [K01981]
  128005311: 5S ribosomal RNA [K01981]
  128005312: 5S ribosomal RNA [K01981]
  128005313: 5S ribosomal RNA [K01981]
  128005314: 5S ribosomal RNA [K01981]
  128005315: 5S ribosomal RNA [K01981]
  128005316: 5S ribosomal RNA [K01981]
  128005317: 5S ribosomal RNA [K01981]
  128005319: 5S ribosomal RNA [K01981]
  128005320: 5S ribosomal RNA [K01981]
  128005321: 5S ribosomal RNA [K01981]
  128005322: 5S ribosomal RNA [K01981]
  128005323: 5S ribosomal RNA [K01981]
  128005324: 5S ribosomal RNA [K01981]
  128005325: 5S ribosomal RNA [K01981]
  128005326: 5S ribosomal RNA [K01981]
  128005327: 5S ribosomal RNA [K01981]
  128005328: 5S ribosomal RNA [K01981]
  128005329: 5S ribosomal RNA [K01981]
  128005330: 5S ribosomal RNA [K01981]
  128005331: 5S ribosomal RNA [K01981]
  128005336: 5S ribosomal RNA [K01981]
  128005340: 5S ribosomal RNA [K01981]
  128005341: 5S ribosomal RNA [K01981]
  128005342: 5S ribosomal RNA [K01981]
  128005343: 5S ribosomal RNA [K01981]
  128005345: 5S ribosomal RNA [K01981]
  128005346: 5S ribosomal RNA [K01981]
  128005347: 5S ribosomal RNA [K01981]
  128005348: 5S ribosomal RNA [K01981]
  128005349: 5S ribosomal RNA [K01981]
  128005350: 5S ribosomal RNA [K01981]
  128005351: 5S ribosomal RNA [K01981]
  128005352: 5S ribosomal RNA [K01981]
  128005353: 5S ribosomal RNA [K01981]
  128005354: 5S ribosomal RNA [K01981]
  128005355: 5S ribosomal RNA [K01981]
  128005356: 5S ribosomal RNA [K01981]
  128005357: 5S ribosomal RNA [K01981]
  128005358: 5S ribosomal RNA [K01981]
  128005359: 5S ribosomal RNA [K01981]
  128005361: 5S ribosomal RNA [K01981]
  128005363: 5S ribosomal RNA [K01981]
  128005364: 5S ribosomal RNA [K01981]
  128005365: 5S ribosomal RNA [K01981]
  128005366: 5S ribosomal RNA [K01981]
  128005367: 5S ribosomal RNA [K01981]
  128005368: 5S ribosomal RNA [K01981]
  128005369: 5S ribosomal RNA [K01981]
  128005370: 5S ribosomal RNA [K01981]
  128005371: 5S ribosomal RNA [K01981]
  128005372: 5S ribosomal RNA [K01981]
  128005373: 5S ribosomal RNA [K01981]
  128005374: 5S ribosomal RNA [K01981]
  128005375: 5S ribosomal RNA [K01981]
  128005376: 5S ribosomal RNA [K01981]
  128005377: 5S ribosomal RNA [K01981]
  128005378: 5S ribosomal RNA [K01981]
  128005379: 5S ribosomal RNA [K01981]
  128005380: 5S ribosomal RNA [K01981]
  128005381: 5S ribosomal RNA [K01981]
  128005382: 5S ribosomal RNA [K01981]
  128005383: 5S ribosomal RNA [K01981]
  128005384: 5S ribosomal RNA [K01981]
  128005385: 5S ribosomal RNA [K01981]
  128005386: 5S ribosomal RNA [K01981]
  128005387: 5S ribosomal RNA [K01981]
  128005388: 5S ribosomal RNA [K01981]
  128005389: 5S ribosomal RNA [K01981]
  128005390: 5S ribosomal RNA [K01981]
  128005391: 5S ribosomal RNA [K01981]
  128005392: 5S ribosomal RNA [K01981]
  128005393: 5S ribosomal RNA [K01981]
  128005394: 5S ribosomal RNA [K01981]
  128005395: 5S ribosomal RNA [K01981]
  128005396: 5S ribosomal RNA [K01981]
  128005397: 5S ribosomal RNA [K01981]
  128005398: 5S ribosomal RNA [K01981]
  128005399: 5S ribosomal RNA [K01981]
  128005400: 5S ribosomal RNA [K01981]
  128005401: 5S ribosomal RNA [K01981]
  128005402: 5S ribosomal RNA [K01981]
  128005403: 5S ribosomal RNA [K01981]
  128005404: 5S ribosomal RNA [K01981]
  128005405: 5S ribosomal RNA [K01981]
  128005407: 5S ribosomal RNA [K01981]
  128005408: 5S ribosomal RNA [K01981]
  128005409: 5S ribosomal RNA [K01981]
  128005410: 5S ribosomal RNA [K01981]
  128005411: 5S ribosomal RNA [K01981]
  128005412: 5S ribosomal RNA [K01981]
  128005413: 5S ribosomal RNA [K01981]
  128005414: 5S ribosomal RNA [K01981]
  128005415: 5S ribosomal RNA [K01981]
  128005416: 5S ribosomal RNA [K01981]
  128005417: 5S ribosomal RNA [K01981]
  128005418: 5S ribosomal RNA [K01981]
  128005419: 5S ribosomal RNA [K01981]
  128005420: 5S ribosomal RNA [K01981]
  128005421: 5S ribosomal RNA [K01981]
  128005423: 5S ribosomal RNA [K01981]
  128005424: 5S ribosomal RNA [K01981]
  128005425: 5S ribosomal RNA [K01981]
  128005426: 5S ribosomal RNA [K01981]
  128005427: 5S ribosomal RNA [K01981]
  128005428: 5S ribosomal RNA [K01981]
  128005429: 5S ribosomal RNA [K01981]
  128005430: 5S ribosomal RNA [K01981]
  128005431: 5S ribosomal RNA [K01981]
  128005432: 5S ribosomal RNA [K01981]
  128005433: 5S ribosomal RNA [K01981]
  128005434: 5S ribosomal RNA [K01981]
  128005435: 5S ribosomal RNA [K01981]
  128005436: 5S ribosomal RNA [K01981]
  128005437: 5S ribosomal RNA [K01981]
  128005438: 5S ribosomal RNA [K01981]
  128005439: 5S ribosomal RNA [K01981]
  128005440: 5S ribosomal RNA [K01981]
  128005441: 5S ribosomal RNA [K01981]
  128005442: 5S ribosomal RNA [K01981]
  128005444: 5S ribosomal RNA [K01981]
  128005445: 5S ribosomal RNA [K01981]
  128005446: 5S ribosomal RNA [K01981]
  128005447: 5S ribosomal RNA [K01981]
  128005448: 5S ribosomal RNA [K01981]
  128005449: 5S ribosomal RNA [K01981]
  128005450: 5S ribosomal RNA [K01981]
  128005451: 5S ribosomal RNA [K01981]
  128005452: 5S ribosomal RNA [K01981]
  128005453: 5S ribosomal RNA [K01981]
  128005454: 5S ribosomal RNA [K01981]
  128005455: 5S ribosomal RNA [K01981]
  128005456: 5S ribosomal RNA [K01981]
  128005457: 5S ribosomal RNA [K01981]
  128005458: 5S ribosomal RNA [K01981]
  128005460: 5S ribosomal RNA [K01981]
  128005461: 5S ribosomal RNA [K01981]
  128005462: 5S ribosomal RNA [K01981]
  128005463: 5S ribosomal RNA [K01981]
  128005464: 5S ribosomal RNA [K01981]
  128005465: 5S ribosomal RNA [K01981]
  128005466: 5S ribosomal RNA [K01981]
  128005467: 5S ribosomal RNA [K01981]
  128005468: 5S ribosomal RNA [K01981]
  128005469: 5S ribosomal RNA [K01981]
  128005470: 5S ribosomal RNA [K01981]
  128005471: 5S ribosomal RNA [K01981]
  128005472: 5S ribosomal RNA [K01981]
  128005473: 5S ribosomal RNA [K01981]
  128005474: 5S ribosomal RNA [K01981]
  128005476: 5S ribosomal RNA [K01981]
  128005477: 5S ribosomal RNA [K01981]
  128005478: 5S ribosomal RNA [K01981]
  128005479: 5S ribosomal RNA [K01981]
  128005480: 5S ribosomal RNA [K01981]
  128005481: 5S ribosomal RNA [K01981]
  128005482: 5S ribosomal RNA [K01981]
  128005483: 5S ribosomal RNA [K01981]
  128005484: 5S ribosomal RNA [K01981]
  128005485: 5S ribosomal RNA [K01981]
  128005486: 5S ribosomal RNA [K01981]
  128005487: 5S ribosomal RNA [K01981]
  128005488: 5S ribosomal RNA [K01981]
  128005489: 5S ribosomal RNA [K01981]
  128005490: 5S ribosomal RNA [K01981]
  128005491: 5S ribosomal RNA [K01981]
  128005492: 5S ribosomal RNA [K01981]
  128005493: 5S ribosomal RNA [K01981]
  128005494: 5S ribosomal RNA [K01981]
  128005495: 5S ribosomal RNA [K01981]
  128005496: 5S ribosomal RNA [K01981]
  128005497: 5S ribosomal RNA [K01981]
  128005498: 5S ribosomal RNA [K01981]
  128005499: 5S ribosomal RNA [K01981]
  128005500: 5S ribosomal RNA [K01981]
  128005501: 5S ribosomal RNA [K01981]
  128005502: 5S ribosomal RNA [K01981]
  128005503: 5S ribosomal RNA [K01981]
  128005504: 5S ribosomal RNA [K01981]
  128005505: 5S ribosomal RNA [K01981]
  128005506: 5S ribosomal RNA [K01981]
  128005507: 5S ribosomal RNA [K01981]
  128005508: 5S ribosomal RNA [K01981]
  128005509: 5S ribosomal RNA [K01981]
  128005510: 5S ribosomal RNA [K01981]
  128005512: 5S ribosomal RNA [K01981]
  128005513: 5S ribosomal RNA [K01981]
  128005514: 5S ribosomal RNA [K01981]
  128005515: 5S ribosomal RNA [K01981]
  128005516: 5S ribosomal RNA [K01981]
  128005517: 5S ribosomal RNA [K01981]
  128005518: 5S ribosomal RNA [K01981]
  128005519: 5S ribosomal RNA [K01981]
  128005520: 5S ribosomal RNA [K01981]
  128005521: 5S ribosomal RNA [K01981]
  128005522: 5S ribosomal RNA [K01981]
  128005523: 5S ribosomal RNA [K01981]
  128005524: 5S ribosomal RNA [K01981]
  128005525: 5S ribosomal RNA [K01981]
  128005526: 5S ribosomal RNA [K01981]
  128005528: 5S ribosomal RNA [K01981]
  128005529: 5S ribosomal RNA [K01981]
  128005530: 5S ribosomal RNA [K01981]
  128005531: 5S ribosomal RNA [K01981]
  128005532: 5S ribosomal RNA [K01981]
  128005533: 5S ribosomal RNA [K01981]
  128005534: 5S ribosomal RNA [K01981]
  128005535: 5S ribosomal RNA [K01981]
  128005536: 5S ribosomal RNA [K01981]
  128005537: 5S ribosomal RNA [K01981]
  128005538: 5S ribosomal RNA [K01981]
  128005539: 5S ribosomal RNA [K01981]
  128005540: 5S ribosomal RNA [K01981]
  128005541: 5S ribosomal RNA [K01981]
  128005542: 5S ribosomal RNA [K01981]
  128005544: 5S ribosomal RNA [K01981]
  128005545: 5S ribosomal RNA [K01981]
  128005546: 5S ribosomal RNA [K01981]
  128005547: 5S ribosomal RNA [K01981]
  128005548: 5S ribosomal RNA [K01981]
  128005549: 5S ribosomal RNA [K01981]
  128005550: 5S ribosomal RNA [K01981]
  128005551: 5S ribosomal RNA [K01981]
  128005552: 5S ribosomal RNA [K01981]
  128005557: 5S ribosomal RNA [K01981]
  128005558: 5S ribosomal RNA [K01981]
  128005560: 5S ribosomal RNA [K01981]
  128005562: 5S ribosomal RNA [K01981]
  128005563: 5S ribosomal RNA [K01981]
  128005564: 5S ribosomal RNA [K01981]
  128005565: 5S ribosomal RNA [K01981]
  128005566: 5S ribosomal RNA [K01981]
  128005567: 5S ribosomal RNA [K01981]
  128005568: 5S ribosomal RNA [K01981]
  128005569: 5S ribosomal RNA [K01981]
  128005570: 5S ribosomal RNA [K01981]
  128005571: 5S ribosomal RNA [K01981]
  128005572: 5S ribosomal RNA [K01981]
  128005573: 5S ribosomal RNA [K01981]
  128005574: 5S ribosomal RNA [K01981]
  128005575: 5S ribosomal RNA [K01981]
  128005576: 5S ribosomal RNA [K01981]
  128005577: 5S ribosomal RNA [K01981]
  128005578: 5S ribosomal RNA [K01981]
  128005579: 5S ribosomal RNA [K01981]
  128005580: 5S ribosomal RNA [K01981]
  128005581: 5S ribosomal RNA [K01981]
  128005582: 5S ribosomal RNA [K01981]
  128005583: 5S ribosomal RNA [K01981]
  128005584: 5S ribosomal RNA [K01981]
  128005586: 5S ribosomal RNA [K01981]
  128005587: 5S ribosomal RNA [K01981]
  128005588: 5S ribosomal RNA [K01981]
  128005589: 5S ribosomal RNA [K01981]
  128005590: 5S ribosomal RNA [K01981]
  128005591: 5S ribosomal RNA [K01981]
  128005592: 5S ribosomal RNA [K01981]
  128005593: 5S ribosomal RNA [K01981]
  128005594: 5S ribosomal RNA [K01981]
  128005595: 5S ribosomal RNA [K01981]
  128005596: 5S ribosomal RNA [K01981]
  128005597: 5S ribosomal RNA [K01981]
  128005598: 5S ribosomal RNA [K01981]
  128005599: 5S ribosomal RNA [K01981]
  128005600: 5S ribosomal RNA [K01981]
  128005602: 5S ribosomal RNA [K01981]
  128005603: 5S ribosomal RNA [K01981]
  128005604: 5S ribosomal RNA [K01981]
  128005605: 5S ribosomal RNA [K01981]
  128005606: 5S ribosomal RNA [K01981]
  128005607: 5S ribosomal RNA [K01981]
  128005608: 5S ribosomal RNA [K01981]
  128005609: 5S ribosomal RNA [K01981]
  128005610: 5S ribosomal RNA [K01981]
  128005611: 5S ribosomal RNA [K01981]
  128005612: 5S ribosomal RNA [K01981]
  128005613: 5S ribosomal RNA [K01981]
  128005614: 5S ribosomal RNA [K01981]
  128005615: 5S ribosomal RNA [K01981]
  128005616: 5S ribosomal RNA [K01981]
  128005618: 5S ribosomal RNA [K01981]
  128005619: 5S ribosomal RNA [K01981]
  128005620: 5S ribosomal RNA [K01981]
  128005621: 5S ribosomal RNA [K01981]
  128005622: 5S ribosomal RNA [K01981]
  128005623: 5S ribosomal RNA [K01981]
  128005624: 5S ribosomal RNA [K01981]
  128005625: 5S ribosomal RNA [K01981]
  128005626: 5S ribosomal RNA [K01981]
  128005627: 5S ribosomal RNA [K01981]
  128005628: 5S ribosomal RNA [K01981]
  128005629: 5S ribosomal RNA [K01981]
  128005630: 5S ribosomal RNA [K01981]
  128005631: 5S ribosomal RNA [K01981]
  128005632: 5S ribosomal RNA [K01981]
  128005633: 5S ribosomal RNA [K01981]
  128005634: 5S ribosomal RNA [K01981]
  128005635: 5S ribosomal RNA [K01981]
  128005636: 5S ribosomal RNA [K01981]
  128005637: 5S ribosomal RNA [K01981]
  128005638: 5S ribosomal RNA [K01981]
  128005639: 5S ribosomal RNA [K01981]
  128005640: 5S ribosomal RNA [K01981]
  128005641: 5S ribosomal RNA [K01981]
  128005642: 5S ribosomal RNA [K01981]
  128005644: 5S ribosomal RNA [K01981]
  128005645: 5S ribosomal RNA [K01981]
  128005646: 5S ribosomal RNA [K01981]
  128005647: 5S ribosomal RNA [K01981]
  128005648: 5S ribosomal RNA [K01981]
  128005649: 5S ribosomal RNA [K01981]
  128005650: 5S ribosomal RNA [K01981]
  128005651: 5S ribosomal RNA [K01981]
  128005652: 5S ribosomal RNA [K01981]
  128005653: 5S ribosomal RNA [K01981]
  128005655: 5S ribosomal RNA [K01981]
  128005656: 5S ribosomal RNA [K01981]
  128005657: 5S ribosomal RNA [K01981]
  128005658: 5S ribosomal RNA [K01981]
  128005659: 5S ribosomal RNA [K01981]
  128005660: 5S ribosomal RNA [K01981]
  128005661: 5S ribosomal RNA [K01981]
  128005662: 5S ribosomal RNA [K01981]
  128005663: 5S ribosomal RNA [K01981]
  128005664: 5S ribosomal RNA [K01981]
  128005665: 5S ribosomal RNA [K01981]
  128005666: 5S ribosomal RNA [K01981]
  128005667: 5S ribosomal RNA [K01981]
  128005668: 5S ribosomal RNA [K01981]
  128005669: 5S ribosomal RNA [K01981]
  128005670: 5S ribosomal RNA [K01981]
  128005671: 5S ribosomal RNA [K01981]
  128005672: 5S ribosomal RNA [K01981]
  128005673: 5S ribosomal RNA [K01981]
  128005674: 5S ribosomal RNA [K01981]
  128005675: 5S ribosomal RNA [K01981]
  128005676: 5S ribosomal RNA [K01981]
  128005677: 5S ribosomal RNA [K01981]
  128005678: 5S ribosomal RNA [K01981]
  128005679: 5S ribosomal RNA [K01981]
  128005680: 5S ribosomal RNA [K01981]
  128005681: 5S ribosomal RNA [K01981]
  128005682: 5S ribosomal RNA [K01981]
  128005683: 5S ribosomal RNA [K01981]
  128005684: 5S ribosomal RNA [K01981]
  128005685: 5S ribosomal RNA [K01981]
  128005686: 5S ribosomal RNA [K01981]
  128005687: 5S ribosomal RNA [K01981]
  128005688: 5S ribosomal RNA [K01981]
  128005689: 5S ribosomal RNA [K01981]
  128005690: 5S ribosomal RNA [K01981]
  128005691: 5S ribosomal RNA [K01981]
  128005692: 5S ribosomal RNA [K01981]
  128005693: 5S ribosomal RNA [K01981]
  128005694: 5S ribosomal RNA [K01981]
  128005695: 5S ribosomal RNA [K01981]
  128005696: 5S ribosomal RNA [K01981]
  128005697: 5S ribosomal RNA [K01981]
  128005698: 5S ribosomal RNA [K01981]
  128005699: 5S ribosomal RNA [K01981]
  128005700: 5S ribosomal RNA [K01981]
  128005701: 5S ribosomal RNA [K01981]
  128005702: 5S ribosomal RNA [K01981]
  128005703: 5S ribosomal RNA [K01981]
  128005704: 5S ribosomal RNA [K01981]
  128005705: 5S ribosomal RNA [K01981]
  128005706: 5S ribosomal RNA [K01981]
  128005707: 5S ribosomal RNA [K01981]
  128005708: 5S ribosomal RNA [K01981]
  128005709: 5S ribosomal RNA [K01981]
  128005710: 5S ribosomal RNA [K01981]
  128005711: 5S ribosomal RNA [K01981]
  128005712: 5S ribosomal RNA [K01981]
  128005713: 5S ribosomal RNA [K01981]
  128005714: 5S ribosomal RNA [K01981]
  128005715: 5S ribosomal RNA [K01981]
  128005716: 5S ribosomal RNA [K01981]
  128005717: 5S ribosomal RNA [K01981]
  128005718: 5S ribosomal RNA [K01981]
  128005719: 5S ribosomal RNA [K01981]
  128005720: 5S ribosomal RNA [K01981]
  128005721: 5S ribosomal RNA [K01981]
  128005722: 5S ribosomal RNA [K01981]
  128005723: 5S ribosomal RNA [K01981]
  128005724: 5S ribosomal RNA [K01981]
  128005725: 5S ribosomal RNA [K01981]
  128005726: 5S ribosomal RNA [K01981]
  128005727: 5S ribosomal RNA [K01981]
  128005728: 5S ribosomal RNA [K01981]
  128005729: 5S ribosomal RNA [K01981]
  128005731: 5S ribosomal RNA [K01981]
  128005732: 5S ribosomal RNA [K01981]
  128005733: 5S ribosomal RNA [K01981]
  128005734: 5S ribosomal RNA [K01981]
  128005735: 5S ribosomal RNA [K01981]
  128005736: 5S ribosomal RNA [K01981]
  128005737: 5S ribosomal RNA [K01981]
  128005738: 5S ribosomal RNA [K01981]
  128005739: 5S ribosomal RNA [K01981]
  128005740: 5S ribosomal RNA [K01981]
  128005741: 5S ribosomal RNA [K01981]
  128005742: 5S ribosomal RNA [K01981]
  128005743: 5S ribosomal RNA [K01981]
  128005744: 5S ribosomal RNA [K01981]
  128005745: 5S ribosomal RNA [K01981]
  128005746: 5S ribosomal RNA [K01981]
  128005747: 5S ribosomal RNA [K01981]
  128005748: 5S ribosomal RNA [K01981]
  128005749: 5S ribosomal RNA [K01981]
  128005750: 5S ribosomal RNA [K01981]
  128005751: 5S ribosomal RNA [K01981]
  128005752: 5S ribosomal RNA [K01981]
  128005753: 5S ribosomal RNA [K01981]
  128005754: 5S ribosomal RNA [K01981]
  128005755: 5S ribosomal RNA [K01981]
  128005756: 5S ribosomal RNA [K01981]
  128005757: 5S ribosomal RNA [K01981]
  128005758: 5S ribosomal RNA [K01981]
  128005759: 5S ribosomal RNA [K01981]
  128005760: 5S ribosomal RNA [K01981]
  128005761: 5S ribosomal RNA [K01981]
  128005762: 5S ribosomal RNA [K01981]
  128005763: 5S ribosomal RNA [K01981]
  128005764: 5S ribosomal RNA [K01981]
  128005765: 5S ribosomal RNA [K01981]
  128005766: 5S ribosomal RNA [K01981]
  128005767: 5S ribosomal RNA [K01981]
  128005768: 5S ribosomal RNA [K01981]
  128005769: 5S ribosomal RNA [K01981]
  128005770: 5S ribosomal RNA [K01981]
  128005772: 5S ribosomal RNA [K01981]
  128005773: 5S ribosomal RNA [K01981]
  128005774: 5S ribosomal RNA [K01981]
  128005775: 5S ribosomal RNA [K01981]
  128005776: 5S ribosomal RNA [K01981]
  128005777: 5S ribosomal RNA [K01981]
  128005778: 5S ribosomal RNA [K01981]
  128005779: 5S ribosomal RNA [K01981]
  128005780: 5S ribosomal RNA [K01981]
  128005781: 5S ribosomal RNA [K01981]
  128005782: 5S ribosomal RNA [K01981]
  128005783: 5S ribosomal RNA [K01981]
  128005784: 5S ribosomal RNA [K01981]
  128005785: 5S ribosomal RNA [K01981]
  128005786: 5S ribosomal RNA [K01981]
  128005788: 5S ribosomal RNA [K01981]
  128005789: 5S ribosomal RNA [K01981]
  128005790: 5S ribosomal RNA [K01981]
  128005791: 5S ribosomal RNA [K01981]
  128005792: 5S ribosomal RNA [K01981]
  128005793: 5S ribosomal RNA [K01981]
  128005794: 5S ribosomal RNA [K01981]
  128005795: 5S ribosomal RNA [K01981]
  128005796: 5S ribosomal RNA [K01981]
  128005797: 5S ribosomal RNA [K01981]
  128005798: 5S ribosomal RNA [K01981]
  128005799: 5S ribosomal RNA [K01981]
  128005800: 5S ribosomal RNA [K01981]
  128005801: 5S ribosomal RNA [K01981]
  128005802: 5S ribosomal RNA [K01981]
  128005803: 5S ribosomal RNA [K01981]
  128005804: 5S ribosomal RNA [K01981]
  128005805: 5S ribosomal RNA [K01981]
  128005806: 5S ribosomal RNA [K01981]
  128005807: 5S ribosomal RNA [K01981]
  128005808: 5S ribosomal RNA [K01981]
  128005809: 5S ribosomal RNA [K01981]
  128005810: 5S ribosomal RNA [K01981]
  128005811: 5S ribosomal RNA [K01981]
  128005812: 5S ribosomal RNA [K01981]
  128005814: 5S ribosomal RNA [K01981]
  128005815: 5S ribosomal RNA [K01981]
  128005816: 5S ribosomal RNA [K01981]
  128005817: 5S ribosomal RNA [K01981]
  128005818: 5S ribosomal RNA [K01981]
  128005819: 5S ribosomal RNA [K01981]
  128005820: 5S ribosomal RNA [K01981]
  128005821: 5S ribosomal RNA [K01981]
  128005822: 5S ribosomal RNA [K01981]
  128005823: 5S ribosomal RNA [K01981]
  128005824: 5S ribosomal RNA [K01981]
  128005825: 5S ribosomal RNA [K01981]
  128005826: 5S ribosomal RNA [K01981]
  128005827: 5S ribosomal RNA [K01981]
  128005828: 5S ribosomal RNA [K01981]
  128005829: 5S ribosomal RNA [K01981]
  128005830: 5S ribosomal RNA [K01981]
  128005831: 5S ribosomal RNA [K01981]
  128005832: 5S ribosomal RNA [K01981]
  128005833: 5S ribosomal RNA [K01981]
  128005834: 5S ribosomal RNA [K01981]
  128005835: 5S ribosomal RNA [K01981]
  128005836: 5S ribosomal RNA [K01981]
  128005837: 5S ribosomal RNA [K01981]
  128005838: 5S ribosomal RNA [K01981]
  128005840: 5S ribosomal RNA [K01981]
  128005841: 5S ribosomal RNA [K01981]
  128005842: 5S ribosomal RNA [K01981]
  128005843: 5S ribosomal RNA [K01981]
  128005844: 5S ribosomal RNA [K01981]
  128005845: 5S ribosomal RNA [K01981]
  128005846: 5S ribosomal RNA [K01981]
  128005847: 5S ribosomal RNA [K01981]
  128005848: 5S ribosomal RNA [K01981]
  128005849: 5S ribosomal RNA [K01981]
  128005850: 5S ribosomal RNA [K01981]
  128005851: 5S ribosomal RNA [K01981]
  128005852: 5S ribosomal RNA [K01981]
  128005853: 5S ribosomal RNA [K01981]
  128005854: 5S ribosomal RNA [K01981]
  128005855: 5S ribosomal RNA [K01981]
  128005856: 5S ribosomal RNA [K01981]
  128005857: 5S ribosomal RNA [K01981]
  128005858: 5S ribosomal RNA [K01981]
  128005859: 5S ribosomal RNA [K01981]
  128005860: 5S ribosomal RNA [K01981]
  128005861: 5S ribosomal RNA [K01981]
  128005862: 5S ribosomal RNA [K01981]
  128005863: 5S ribosomal RNA [K01981]
  128005864: 5S ribosomal RNA [K01981]
  128005865: 5S ribosomal RNA [K01981]
  128005866: 5S ribosomal RNA [K01981]
  128005867: 5S ribosomal RNA [K01981]
  128005868: 5S ribosomal RNA [K01981]
  128005869: 5S ribosomal RNA [K01981]
  128005870: 5S ribosomal RNA [K01981]
  128005871: 5S ribosomal RNA [K01981]
  128005872: 5S ribosomal RNA [K01981]
  128005873: 5S ribosomal RNA [K01981]
  128005874: 5S ribosomal RNA [K01981]
  128005876: 5S ribosomal RNA [K01981]
  128005877: 5S ribosomal RNA [K01981]
  128005878: 5S ribosomal RNA [K01981]
  128005879: 5S ribosomal RNA [K01981]
  128005880: 5S ribosomal RNA [K01981]
  128005881: 5S ribosomal RNA [K01981]
  128005882: 5S ribosomal RNA [K01981]
  128005883: 5S ribosomal RNA [K01981]
  128005884: 5S ribosomal RNA [K01981]
  128005885: 5S ribosomal RNA [K01981]
  128005886: 5S ribosomal RNA [K01981]
  128005887: 5S ribosomal RNA [K01981]
  128005888: 5S ribosomal RNA [K01981]
  128005889: 5S ribosomal RNA [K01981]
  128005890: 5S ribosomal RNA [K01981]
  128005891: 5S ribosomal RNA [K01981]
  128005892: 5S ribosomal RNA [K01981]
  128005893: 5S ribosomal RNA [K01981]
  128005894: 5S ribosomal RNA [K01981]
  128005895: 5S ribosomal RNA [K01981]
  128005897: 5S ribosomal RNA [K01981]
  128005898: 5S ribosomal RNA [K01981]
  128005899: 5S ribosomal RNA [K01981]
  128005900: 5S ribosomal RNA [K01981]
  128005901: 5S ribosomal RNA [K01981]
  128005902: 5S ribosomal RNA [K01981]
  128005903: 5S ribosomal RNA [K01981]
  128005904: 5S ribosomal RNA [K01981]
  128005905: 5S ribosomal RNA [K01981]
  128005906: 5S ribosomal RNA [K01981]
  128005908: 5S ribosomal RNA [K01981]
  128005909: 5S ribosomal RNA [K01981]
  128005910: 5S ribosomal RNA [K01981]
  128005911: 5S ribosomal RNA [K01981]
  128005912: 5S ribosomal RNA [K01981]
  128005913: 5S ribosomal RNA [K01981]
  128005914: 5S ribosomal RNA [K01981]
  128005915: 5S ribosomal RNA [K01981]
  128005916: 5S ribosomal RNA [K01981]
  128005917: 5S ribosomal RNA [K01981]
  128005918: 5S ribosomal RNA [K01981]
  128005919: 5S ribosomal RNA [K01981]
  128005920: 5S ribosomal RNA [K01981]
  128005921: 5S ribosomal RNA [K01981]
  128005922: 5S ribosomal RNA [K01981]
  128005924: 5S ribosomal RNA [K01981]
  128005925: 5S ribosomal RNA [K01981]
  128005926: 5S ribosomal RNA [K01981]
  128005927: 5S ribosomal RNA [K01981]
  128005928: 5S ribosomal RNA [K01981]
  128005929: 5S ribosomal RNA [K01981]
  128005930: 5S ribosomal RNA [K01981]
  128005931: 5S ribosomal RNA [K01981]
  128005932: 5S ribosomal RNA [K01981]
  128005933: 5S ribosomal RNA [K01981]
  128005934: 5S ribosomal RNA [K01981]
  128005935: 5S ribosomal RNA [K01981]
  128005936: 5S ribosomal RNA [K01981]
  128005937: 5S ribosomal RNA [K01981]
  128005938: 5S ribosomal RNA [K01981]
  128005940: 5S ribosomal RNA [K01981]
